S-adenosyl-L-methionine cycle

Organism: Leersia perrieri
Source: Plant Reactome R-LPE-1119501; GO: L-methionine cycle (GO:0033353)

Inferred computationally, by protein orthology, from the curated rice pathway; names of forms and residue numbers follow that pathway's proteins.

Parent pathway: Amino acid metabolism

Steps in order:

1. Adenosylhomocysteinase
AdoHcy + H2O → LHCYS + Ade-Rib
Compartment: cytosol
Catalysed by: LPERR11G10230, adenosylhomocysteinase activity (EC 3.13.2.1)
Where:
  AdoHcy = S-adenosyl-L-homocysteine zwitterion
  LHCYS = L-homocysteine
  Ade-Rib = adenosine
Leads to: step 2

2. 5-methyltetrahydropteroyltriglutamate--homocysteine S-methyltransferase
LHCYS + 5-methyltetrahydropteroyltri-L-glutamate → L-Met + tetrahydropteroyltri-L-glutamate
Compartment: cytosol
Catalysed by: Homologues of 5-methyltetrahydropteroyltriglutamate--homocysteine methyltransferase (LOC_OS12G42876.1), 5-methyltetrahydropteroyltriglutamate-homocysteine S-methyltransferase activity (EC 2.1.1.14)
Where:
  5-methyltetrahydropteroyltri-L-glutamate = 5-methyltetrahydropteroyltri-L-glutamic acid
  L-Met = L-methionine zwitterion
  tetrahydropteroyltri-L-glutamate = tetrahydropteroyltri-L-glutamic acid
  Homologues of 5-methyltetrahydropteroyltriglutamate--homocysteine methyltransferase (LOC_OS12G42876.1) = any of LPERR12G16160, LPERR06G01610
Follows, from another pathway: cystathionine beta-lyase (in Methionine biosynthesis II)
Leads to: step 3

3. Methionine adenosyltransferase
L-Met + ATP + H2O → AdoMet + Pi + PPi
Compartment: cytosol
Catalysed by: S-adenosylmethionine synthetases, methionine adenosyltransferase activity (EC 2.5.1.6)
Where:
  AdoMet = S-adenosyl-L-methionine zwitterion
  S-adenosylmethionine synthetases = any of LPERR05G02190, LPERR01G11200, LPERR01G12330
Leads on, in another pathway, to: 1-aminocyclopropane-1-carboxylate synthase (in Methionine salvage pathway)

Members (6): LPERR01G11200, LPERR01G12330, LPERR05G02190, LPERR06G01610, LPERR11G10230, LPERR12G16160